Organism: Anthoceros agrestis
Source: MapMan bin assignment (PLAZA 5.0)

Genes assigned to this bin (2):
- AagrBONN_evm.TU.Sc2ySwM_228.3638
- AagrBONN_evm.TU.Sc2ySwM_362.1395

MapMan bin: Protein translocation > chloroplast > outer envelope TOC translocation system > translocation channel (Toc75-III)
Identifier: 23.1.2.1
Parent bin: Protein translocation > chloroplast > outer envelope TOC translocation system
